Organism: Ficus carica

Inferred computationally, by protein orthology, from the curated rice pathway; names of forms and residue numbers follow that pathway's proteins.

Steps (the source gives no order):

(1) leucopelargonidin+alpha-ketoglutarate+O2->pelargonidin+succinate+CO2+H2O
Inputs: leucopelargonidin + 2OG + O2
Outputs: pelargonidin + SUCCA + CO2 + H2O
Takes place in: cytosol
Where:
  leucopelargonidin = cis-3,4-leucopelargonidin
  2OG = 2-oxoglutarate(2-)
  pelargonidin = pelargonidin chloride
  SUCCA = succinate(2-)

(2) Leucocyanidin oxygenase
Inputs: leucocyanidin + 2OG + O2
Outputs: cyanidin + SUCCA + CO2 + H2O
Takes place in: cytosol
Catalysed by: FCD_00006800, 2-oxoglutarate-dependent dioxygenase activity (EC 1.14.11)
Where:
  cyanidin = cyanidin cation

Genes (1): FCD_00006800

Name of the pathway: Anthocyanin biosynthesis (pelargonidin 3-O-glucoside, cyanidin 3-O-glucoside)
Plant Reactome R-FCR-1119440; GO: anthocyanin-containing compound biosynthetic process (GO:0009718)

Part of: Secondary metabolism